Two-component system - Megasphaera stantonii
KEGG pathway meg02020
Organism: Megasphaera stantonii (Prokaryotes > Bacteria > other Bacillota > Megasphaera)
Genes are placed on KEGG's reference pathway by orthology. The organism may not use every step.
Class: Environmental Information Processing > Signal transduction

Interactions and regulation (reference wiring, genes placed by orthology)
Orthophosphate is linked to DKB62_09635 [phoR] (relation type not given).
DKB62_09635 [phoR] activates DKB62_09630 [phoB1] by phosphorylation.
D-Glucose 6-phosphate is linked to DKB62_07410 [uhpC] (relation type not given).
DKB62_05990 [arlS] activates DKB62_05985 [arlR] by phosphorylation.

Genes
DKB62_09635: histidine kinase [K07636; EC 2.7.13.3]
DKB62_09630: DNA-binding response regulator [K07658]
DKB62_09645: phosphate ABC transporter substrate-binding protein [K02040]
DKB62_09150: phosphate ABC transporter substrate-binding protein [K02040]
DKB62_10390: PDZ domain-containing protein [K04771; EC 3.4.21.107]
dnaA (DKB62_06730): chromosomal replication initiator protein DnaA [K02313]
DKB62_05080: DNA-binding response regulator [K11521]
DKB62_05075: sensor histidine kinase [K14982; EC 2.7.13.3]
DKB62_01675: sensor histidine kinase [K18345; EC 2.7.13.3]
DKB62_05990: sensor histidine kinase [K18940; EC 2.7.13.3]
DKB62_05985: DNA-binding response regulator [K18941]
DKB62_00055: NADP-dependent malic enzyme [K00027; EC 1.1.1.38]
DKB62_07410: MFS transporter [K07783]
DKB62_05270: P-II family nitrogen regulator [K04751]
DKB62_01850: glutamine synthetase [K01915; EC 6.3.1.2]
DKB62_06935: CoA transferase subunit A [K01034; EC 2.8.3.8, 2.8.3.9]
DKB62_06930: CoA transferase subunit B [K01035; EC 2.8.3.8, 2.8.3.9]
DKB62_09740: short-chain fatty acid transporter [K02106]
DKB62_01580: short-chain fatty acid transporter [K02106]
DKB62_10320: acetyl-CoA C-acetyltransferase [K00626; EC 2.3.1.9]
DKB62_10335: thiolase family protein [K00626; EC 2.3.1.9]
rpoN (DKB62_07610): RNA polymerase sigma-54 factor [K03092]
rpoN (DKB62_06255): RNA polymerase sigma-54 factor [K03092]
DKB62_00225: low molecular weight phosphotyrosine protein phosphatase [K25307; EC 3.1.3.48]
DKB62_01820: UDP-N-acetylglucosamine 2-epimerase (non-hydrolyzing) [K01791; EC 5.1.3.14]
